# Solute transport > carrier-mediated transport > ENT nucleoside transporter

Organism: Arabidopsis thaliana
Source: MapMan bin assignment (Mercator4 X4, Ensembl Plants 39)

Genes assigned to this bin (7):
- FUR1 (Major facilitator superfamily protein)
- AT3G09990 (Nucleoside transporter family protein)
- ENT7 (equilibrative nucleoside transporter 7)
- ENT4 (equilibrative nucleoside transporter 4)
- AT4G05140 (Nucleoside transporter family protein)
- ENT6 (equilibrative nucleoside transporter 6)
- AT1G02630 (Nucleoside transporter family protein)

Identifier: 24.2.17
Parent bin: Solute transport > carrier-mediated transport
